TRNA-queuosine biosynthesis in Streptobacillus moniliformis DSM 12112

Class: tRNA modification. Proteins placed by automatic annotation (unreviewed entries).

Member: tRNA-guanosine(34) preQ1 transglycosylase (EC 2.4.2.29). Genes: tgt (Smon_0820, D1AYB2)
  7-aminomethyl-7-carbaguanine + guanosine(34) in tRNA = 7-aminomethyl-7-carbaguanosine(34) in tRNA + guanine [RHEA:24104]
Member: S-adenosylmethionine:tRNA ribosyltransferase-isomerase (EC 2.4.99.17). Genes: queA (Smon_0617, D1AXR9)
  7-aminomethyl-7-carbaguanosine(34) in tRNA + S-adenosyl-L-methionine = epoxyqueuosine(34) in tRNA + adenine + L-methionine + 2 H(+) [RHEA:32155]
Member: epoxyqueuosine reductase (EC 1.17.99.6). Genes: queH (Smon_1020, D1AYV9)
  epoxyqueuosine(34) in tRNA + AH2 = queuosine(34) in tRNA + A + H2O [RHEA:32159]
